# RNA processing > organelle machinery > post-transcriptional gene expression regulation > mitochondrial transcript stability factor (MTSF1)

Organism: Durio zibethinus
Source: MapMan bin assignment (PLAZA 5.0)

Genes assigned to this bin (1):
- Duzib151G0548

Identifier: 16.11.5.7
Parent bin: RNA processing > organelle machinery > post-transcriptional gene expression regulation
